Organism: Desulfitobacterium hafniense DCB-2. Proteins placed by automatic annotation (unreviewed entries).

Sub-pathway: CDP-diacylglycerol from sn-glycerol 3-phosphate
Step 3 of 3: phosphatidate cytidylyltransferase (EC 2.7.7.41). Genes: Dhaf_3704 (B8FR33)
  a 1,2-diacyl-sn-glycero-3-phosphate + CTP + H(+) = a CDP-1,2-diacyl-sn-glycerol + diphosphate [RHEA:16229]

Pathway: CDP-diacylglycerol biosynthesis (phospholipid metabolism) in Desulfitobacterium hafniense DCB-2.
